Organism: Gossypium hirsutum
Source: MapMan bin assignment (PLAZA 5.0)

Photophosphorylation (753):
Gohir.D05G254800, Gohir.A12G248700, Gohir.A09G102100, Gohir.D03G077700, Gohir.A12G178665, Gohir.A09G102200, Gohir.A03G218300, Gohir.D06G014000, Gohir.A12G229700, Gohir.D06G000600, Gohir.1Z049581, Gohir.A01G140039, Gohir.1Z049866, Gohir.D04G061800, Gohir.A02G032000, Gohir.D02G203047, Gohir.A13G128600, Gohir.A01G218100, Gohir.D01G029601, Gohir.D06G145000, Gohir.D05G322750, Gohir.A10G235100, Gohir.A05G021400, Gohir.A12G209000, Gohir.A05G032800,
Gohir.D07G155048, Gohir.A08G113700, Gohir.A03G172800, Gohir.A04G001100, Gohir.A06G128502, Gohir.D07G072600, Gohir.D05G120300, Gohir.A13G147400, Gohir.D07G011900, Gohir.A10G141800, Gohir.D01G024400, Gohir.1Z049694, Gohir.A06G148300, Gohir.1Z049578, Gohir.A01G156900, Gohir.A01G104300, Gohir.D09G103600, Gohir.A09G216000, Gohir.D09G168300, Gohir.D08G015400, Gohir.D05G013300, Gohir.D07G115000, Gohir.A12G137300, Gohir.D11G182100, Gohir.A08G058700,
Gohir.D01G093500, Gohir.A07G036500, Gohir.A09G043766, Gohir.A12G059200, Gohir.A09G102300, Gohir.A12G086400, Gohir.D05G088400, Gohir.D05G083850, Gohir.D07G171900, Gohir.D06G105520, Gohir.A07G015800, Gohir.A08G088600, Gohir.A03G216800, Gohir.A13G176500, Gohir.D12G069602, Gohir.A10G044500, Gohir.D04G154000, Gohir.A05G086000, Gohir.D13G152264, Gohir.D13G099600, Gohir.D10G016800, Gohir.A01G162700, Gohir.A03G160900, Gohir.A04G065200, Gohir.D13G148400,
Gohir.A05G384500, Gohir.D10G247500, Gohir.A09G046292, Gohir.A02G089500, Gohir.D02G068600, Gohir.A11G255600, Gohir.A11G101600, Gohir.D10G251200, Gohir.A05G350800, Gohir.A11G146500, Gohir.A05G286600, Gohir.D07G158900, Gohir.A04G053104, Gohir.D07G226300, Gohir.A06G164200, Gohir.A12G178635, Gohir.A09G046200, Gohir.D05G357900, Gohir.A13G092900, Gohir.D03G128101, Gohir.D12G059600, Gohir.A05G342700, Gohir.A02G108200, Gohir.D06G146300, Gohir.D12G211700,
Gohir.D11G071200, Gohir.D05G105900, Gohir.D01G143200, Gohir.D13G197200, Gohir.D03G004600, Gohir.D06G105440, Gohir.D07G155032, Gohir.A09G017925, Gohir.A09G040995, Gohir.A08G143800, Gohir.D12G108100, Gohir.D01G153400, Gohir.1Z049476, Gohir.D06G141400, Gohir.A08G157400, Gohir.D11G068100, Gohir.D06G141500, Gohir.A07G152700, Gohir.A07G153850, Gohir.D07G043100, Gohir.A13G024300, Gohir.A03G118600, Gohir.1Z078601, Gohir.A10G087800, Gohir.A01G119400,
Gohir.A01G022900, Gohir.D05G260200, Gohir.A11G146100, Gohir.A05G131700, Gohir.A12G178660, Gohir.A04G053130, Gohir.A07G219400, Gohir.A02G100500, Gohir.D09G218400, Gohir.D13G009000, Gohir.D05G152800, Gohir.A09G103000, Gohir.D08G164800, Gohir.D11G334151, Gohir.D03G073656, Gohir.A11G138566, Gohir.D05G247500, Gohir.D07G082800, Gohir.A09G130000, Gohir.A02G134500, Gohir.D05G250600, Gohir.A04G039135, Gohir.A02G175200, Gohir.D03G074401, Gohir.A05G108900,
Gohir.D07G013766, Gohir.D11G012400, Gohir.A07G164380, Gohir.D13G132000, Gohir.A02G110900, Gohir.1Z049802, Gohir.D06G105400, Gohir.1Z049463, Gohir.D13G197100, Gohir.A10G239300, Gohir.1Z050080, Gohir.D12G152700, Gohir.D13G164800, Gohir.A13G110000, Gohir.1Z049799, Gohir.D02G207500, Gohir.1Z050380, Gohir.D03G073128, Gohir.A06G121600, Gohir.D13G093033, Gohir.A02G131000, Gohir.A07G038900, Gohir.A04G106100, Gohir.D09G048400, Gohir.A09G103100,
Gohir.A02G018302, Gohir.A11G262900, Gohir.A10G087950, Gohir.D04G146200, Gohir.D03G061701, Gohir.A11G206900, Gohir.A10G065880, Gohir.A09G040000, Gohir.D10G147600, Gohir.A10G151800, Gohir.D05G022900, Gohir.A03G161000, Gohir.A07G014066, Gohir.1Z049631, Gohir.D12G024100, Gohir.D07G186800, Gohir.A13G141300, Gohir.D11G238201, Gohir.D12G114700, Gohir.A02G134105, Gohir.D06G120350, Gohir.A05G252900, Gohir.D11G239900, Gohir.D11G230140, Gohir.D12G170600,
Gohir.D11G308550, Gohir.D05G040600, Gohir.D12G116350, Gohir.D07G015500, Gohir.D02G240400, Gohir.D01G101969, Gohir.D08G103700, Gohir.A05G346600, Gohir.D09G025500, Gohir.A12G071400, Gohir.D03G068000, Gohir.A04G039195, Gohir.A09G041060, Gohir.D02G169550, Gohir.A08G160350, Gohir.A09G111300, Gohir.D08G068400, Gohir.D12G180700, Gohir.D05G131200, Gohir.A11G192600, Gohir.A10G088001, Gohir.D13G237600, Gohir.A06G115400, Gohir.D11G002100, Gohir.A08G079300,
Gohir.A12G111400, Gohir.A05G398900, Gohir.A05G258400, Gohir.A11G188100, Gohir.A08G125900, Gohir.D08G127100, Gohir.A11G127700, Gohir.A12G178300, Gohir.A13G008300, Gohir.A02G134801, Gohir.D02G236000, Gohir.D10G114500, Gohir.D05G361900, Gohir.A08G123600, Gohir.A10G154675, Gohir.A01G227800, Gohir.A03G192900, Gohir.D13G038800, Gohir.A12G178675, Gohir.D04G140100, Gohir.D10G109201, Gohir.A13G040100, Gohir.D06G133600, Gohir.1Z050180, Gohir.A07G162350,
Gohir.A12G175900, Gohir.A09G174900, Gohir.D09G046750, Gohir.A04G090700, Gohir.A11G298700, Gohir.D09G040800, Gohir.1Z049779, Gohir.A03G214500, Gohir.D10G139200, Gohir.A07G089500, Gohir.A05G118900, Gohir.A04G060200, Gohir.A12G041600, Gohir.A03G137700, Gohir.A10G070250, Gohir.D01G217600, Gohir.A10G016700, Gohir.D01G101943, Gohir.D10G070000, Gohir.D05G242600, Gohir.A03G118700, Gohir.A06G123100, Gohir.D07G215500, Gohir.D04G096692, Gohir.D13G227400,
Gohir.D01G101930, Gohir.D04G102600, Gohir.A09G172600, Gohir.A11G015400, Gohir.D03G073392, Gohir.D13G125700, Gohir.D09G228900, Gohir.A10G081400, Gohir.A05G180400, Gohir.D11G265800, Gohir.A10G069300, Gohir.D10G206400, Gohir.A07G163663, Gohir.A05G006600, Gohir.A12G124966, Gohir.D09G100550, Gohir.A09G103825, Gohir.A05G246000, Gohir.D05G007500, Gohir.D11G106100, Gohir.D04G048400, Gohir.D01G158000, Gohir.A12G023500, Gohir.D04G175100, Gohir.A13G191900,
Gohir.D07G155064, Gohir.A11G067300, Gohir.D10G247550, Gohir.D08G128420, Gohir.D01G157951, Gohir.D05G082100, Gohir.A09G042000, Gohir.D04G143700, Gohir.D07G194033, Gohir.D02G238400, Gohir.D11G268900, Gohir.A11G115400, Gohir.D08G171600, Gohir.A08G117233, Gohir.A08G046200, Gohir.1Z049880, Gohir.A06G115402, Gohir.D02G168200, Gohir.D12G249500, Gohir.A12G091244, Gohir.D05G145900, Gohir.1Z049576, Gohir.D02G147200, Gohir.1Z050280, Gohir.A01G150018,
Gohir.A12G229532, Gohir.A05G116800, Gohir.A07G077633, Gohir.1Z049480, Gohir.A04G112800, Gohir.A05G173800, Gohir.A05G000300, Gohir.1Z050366, Gohir.D12G027100, Gohir.A10G205333, Gohir.D10G139100, Gohir.1Z049502, Gohir.D10G124700, Gohir.A12G004600, Gohir.D02G214000, Gohir.D12G179000, Gohir.D13G034500, Gohir.A12G076900, Gohir.D12G085000, Gohir.A05G326916, Gohir.1Z049966, Gohir.A12G170300, Gohir.A11G002500, Gohir.D01G207000, Gohir.D10G105733,
Gohir.D04G080600, Gohir.A01G140181, Gohir.D13G043700, Gohir.A13G074350, Gohir.D08G229000, Gohir.D02G038100, Gohir.A10G209700, Gohir.D11G272900, Gohir.A07G094501, Gohir.A02G134200, Gohir.A11G258800, Gohir.D02G109000, Gohir.D08G100000, Gohir.A02G002600, Gohir.D11G133100, Gohir.D07G099350, Gohir.D05G119800, Gohir.1Z049731, Gohir.A05G085900, Gohir.A07G166934, Gohir.A01G181900, Gohir.A12G213000, Gohir.D03G004450, Gohir.A05G119300, Gohir.A13G145400,
Gohir.A05G086100, Gohir.A12G228900, Gohir.A09G046246, Gohir.A05G306500, Gohir.D07G082220, Gohir.A01G137747, Gohir.D04G149675, Gohir.D09G221400, Gohir.A07G140000, Gohir.A02G134400, Gohir.D01G020900, Gohir.D13G150300, Gohir.A03G180100, Gohir.A08G127850, Gohir.A01G025800, Gohir.A11G174700, Gohir.1Z049431, Gohir.A05G235100, Gohir.D01G046700, Gohir.D03G093800, Gohir.1Z049380, Gohir.D03G053280, Gohir.A04G059100, Gohir.D02G096801, Gohir.D08G077250,
Gohir.A03G146201, Gohir.D08G088800, Gohir.A12G223566, Gohir.D07G049200, Gohir.D08G127760, Gohir.A08G113600, Gohir.D06G105480, Gohir.D02G213900, Gohir.A05G314033, Gohir.A01G077200, Gohir.A07G179900, Gohir.A09G102400, Gohir.D12G030600, Gohir.A13G036200, Gohir.D11G224900, Gohir.D06G125800, Gohir.A12G046600, Gohir.D13G115500, Gohir.A13G143600, Gohir.A06G015850, Gohir.D02G184300, Gohir.D02G230700, Gohir.1Z050092, Gohir.D07G168900, Gohir.D06G106400,
Gohir.A05G105800, Gohir.A09G103750, Gohir.A04G026100, Gohir.D07G168100, Gohir.D08G056700, Gohir.A09G103166, Gohir.D01G101878, Gohir.1Z049679, Gohir.D05G306500, Gohir.D01G102086, Gohir.D02G095250, Gohir.D01G134300, Gohir.A05G300500, Gohir.D04G181000, Gohir.A10G108500, Gohir.A03G186700, Gohir.A05G087400, Gohir.D13G076600, Gohir.D01G067400, Gohir.D07G197100, Gohir.D05G237400, Gohir.1Z078400, Gohir.D06G105560, Gohir.D08G103900, Gohir.D02G196000,
Gohir.A11G228402, Gohir.A11G178850, Gohir.D02G184350, Gohir.D01G107900, Gohir.A12G223632, Gohir.A13G016100, Gohir.A05G182400, Gohir.D06G133750, Gohir.D07G032851, Gohir.A04G096550, Gohir.D11G199300, Gohir.A01G164800, Gohir.A06G138900, Gohir.D11G250400, Gohir.D08G228951, Gohir.D09G170185, Gohir.D13G182950, Gohir.A08G102600, Gohir.D01G101904, Gohir.D01G064700, Gohir.A05G012200, Gohir.A06G015800, Gohir.D06G105300, Gohir.A07G065900, Gohir.1Z049558,
Gohir.D13G197300, Gohir.A03G085501, Gohir.D04G130266, Gohir.A08G150500, Gohir.A05G241300, Gohir.D01G023418, Gohir.A11G135000, Gohir.D09G008500, Gohir.A01G128325, Gohir.A05G369200, Gohir.D04G175000, Gohir.A01G015900, Gohir.D10G039500, Gohir.D05G083700, Gohir.D07G234250, Gohir.A04G029200, Gohir.D06G113625, Gohir.D02G130401, Gohir.A12G178625, Gohir.A08G059200, Gohir.A09G009400, Gohir.A13G077100, Gohir.D11G313500, Gohir.A10G201450, Gohir.D12G074201,
Gohir.D13G017200, Gohir.D03G045800, Gohir.A02G134600, Gohir.D01G102073, Gohir.D11G225901, Gohir.A12G027700, Gohir.A06G141000, Gohir.D05G117700, Gohir.A11G226800, Gohir.D03G171050, Gohir.A03G093700, Gohir.D13G146400, Gohir.A05G150200, Gohir.D05G132900, Gohir.A13G141700, Gohir.A05G301450, Gohir.D08G096850, Gohir.D04G130700, Gohir.A04G003900, Gohir.D06G154200, Gohir.A05G366700, Gohir.D10G069000, Gohir.A11G093700, Gohir.D05G022766, Gohir.D10G209550,
Gohir.A12G121501, Gohir.A07G179000, Gohir.1Z049599, Gohir.D07G040500, Gohir.D11G130500, Gohir.D05G034200, Gohir.A05G143600, Gohir.A12G091266, Gohir.A09G043800, Gohir.D05G109000, Gohir.A13G121700, Gohir.D06G169100, Gohir.1Z049399, Gohir.D01G101917, Gohir.D08G074900, Gohir.A09G103025, Gohir.D05G185400, Gohir.D11G168732, Gohir.D09G107900, Gohir.A11G063800, Gohir.A11G101400, Gohir.D03G063100, Gohir.A02G022101, Gohir.D01G147300, Gohir.D03G033500,
Gohir.A03G180301, Gohir.A08G188400, Gohir.D13G023200, Gohir.A02G091600, Gohir.D05G322300, Gohir.1Z049402, Gohir.D01G015900, Gohir.A01G150154, Gohir.D07G094300, Gohir.A13G222600, Gohir.D05G311850, Gohir.A05G000250, Gohir.D05G170500, Gohir.D02G149400, Gohir.D13G146000, Gohir.A10G038600, Gohir.D06G105100, Gohir.D11G334051, Gohir.A04G050200, Gohir.D08G032400, Gohir.D02G106600, Gohir.A12G178640, Gohir.A12G178630, Gohir.D11G216800, Gohir.A09G219200,
Gohir.A04G039105, Gohir.A07G190800, Gohir.A06G105000, Gohir.D07G070400, Gohir.A07G012100, Gohir.A04G039165, Gohir.A12G124900, Gohir.D05G000500, Gohir.A09G103075, Gohir.D06G126233, Gohir.D06G127800, Gohir.D11G265400, Gohir.A11G258700, Gohir.A05G248600, Gohir.D10G100300, Gohir.1Z015700, Gohir.A13G112600, Gohir.A01G040600, Gohir.A09G039900, Gohir.A07G068000, Gohir.D05G300200, Gohir.D01G028900, Gohir.D04G168000, Gohir.D02G203009, Gohir.D07G171700,
Gohir.A08G176900, Gohir.1Z050692, Gohir.D09G043122, Gohir.D02G002900, Gohir.D10G159300, Gohir.D10G218000, Gohir.D09G040700, Gohir.D01G169066, Gohir.D04G017000, Gohir.D11G194600, Gohir.A11G063600, Gohir.D10G082100, Gohir.D01G102281, Gohir.D02G142060, Gohir.D09G221500, Gohir.A06G004800, Gohir.A01G022000, Gohir.A01G037100, Gohir.D02G141600, Gohir.D01G102268, Gohir.D05G176800, Gohir.D12G004300, Gohir.A08G066200, Gohir.A02G100800, Gohir.D10G200300,
Gohir.D11G120400, Gohir.D01G102060, Gohir.A07G078000, Gohir.A07G094400, Gohir.1Z049499, Gohir.A05G128400, Gohir.A01G189100, Gohir.A08G021600, Gohir.D04G034900, Gohir.A05G086232, Gohir.D11G259732, Gohir.A09G113900, Gohir.D11G268800, Gohir.D02G187800, Gohir.1Z078801, Gohir.A02G018301, Gohir.A09G026100, Gohir.A05G320000, Gohir.D01G056300, Gohir.A07G163690, Gohir.A11G221002, Gohir.D08G114608, Gohir.A10G192400, Gohir.A08G163300, Gohir.A11G248900,
Gohir.D07G145100, Gohir.D06G164048, Gohir.D08G147800, Gohir.A11G256100, Gohir.A09G227900, Gohir.D02G149751, Gohir.A13G191700, Gohir.A05G080700, Gohir.D05G189000, Gohir.A08G126300, Gohir.A01G139684, Gohir.D12G053450, Gohir.A12G148801, Gohir.D02G141700, Gohir.D08G195200, Gohir.A11G241000, Gohir.A10G117233, Gohir.D07G208800, Gohir.A02G031301, Gohir.A05G380700, Gohir.A07G209400, Gohir.D04G065600, Gohir.D06G133700, Gohir.1Z049831, Gohir.D10G174500,
Gohir.D12G141300, Gohir.A05G167500, Gohir.A07G044700, Gohir.A03G118800, Gohir.A05G079200, Gohir.1Z078701, Gohir.A10G118720, Gohir.D06G013800, Gohir.D04G084000, Gohir.D01G173000, Gohir.D10G221700, Gohir.A04G137800, Gohir.D05G292450, Gohir.1Z049531, Gohir.D08G206800, Gohir.D11G098700, Gohir.A03G209000, Gohir.A01G112200, Gohir.A04G100800, Gohir.D04G090816, Gohir.D08G145250, Gohir.D01G101956, Gohir.D11G160800, Gohir.A10G156422, Gohir.D01G101891,
Gohir.A11G150850, Gohir.D08G085600, Gohir.A09G219300, Gohir.D12G045600, Gohir.D11G152600, Gohir.A07G160500, Gohir.D04G180000, Gohir.1Z078501, Gohir.A01G137760, Gohir.A04G025800, Gohir.D04G046200, Gohir.D12G089301, Gohir.A05G221550, Gohir.D08G147000, Gohir.A03G193000, Gohir.A05G326908, Gohir.A07G202600, Gohir.A13G232000, Gohir.A01G080200, Gohir.D11G067900, Gohir.D10G212950, Gohir.D10G045700, Gohir.D09G110500, Gohir.D11G141200, Gohir.D02G209200,
Gohir.A03G164600, Gohir.D04G084940, Gohir.D01G028200, Gohir.A01G107100, Gohir.A03G067300, Gohir.D12G226200, Gohir.A01G060200, Gohir.A04G104000, Gohir.D05G330700, Gohir.D01G020500, Gohir.D02G073900, Gohir.A13G191800, Gohir.A07G163672, Gohir.D09G077600, Gohir.D01G180400, Gohir.D11G230800, Gohir.D12G215500, Gohir.A01G154450, Gohir.A05G039100, Gohir.A07G028825, Gohir.A11G162500, Gohir.A05G186100, Gohir.A12G178620, Gohir.D08G183100, Gohir.D02G038700,
Gohir.A02G067900, Gohir.D10G206350, Gohir.D11G152300

Calvin cycle (113):
Gohir.1Z049899, Gohir.A01G097500, Gohir.A01G103000, Gohir.A01G163600, Gohir.A03G000019, Gohir.A03G022400, Gohir.A03G102200, Gohir.A04G084300, Gohir.A04G086800, Gohir.A04G123100, Gohir.A05G069400, Gohir.A05G105800, Gohir.A05G128400, Gohir.A05G178000, Gohir.A05G317700, Gohir.A05G409300, Gohir.A06G055900, Gohir.A06G078700, Gohir.A06G098204, Gohir.A06G143050, Gohir.A06G150600, Gohir.A06G166200, Gohir.A07G016300, Gohir.A07G045100, Gohir.A07G064400,
Gohir.A07G146400, Gohir.A07G173466, Gohir.A07G233000, Gohir.A08G003700, Gohir.A08G140700, Gohir.A08G214500, Gohir.A09G114300, Gohir.A09G207600, Gohir.A09G244700, Gohir.A10G011300, Gohir.A10G061300, Gohir.A10G069600, Gohir.A10G192400, Gohir.A10G221700, Gohir.A10G229000, Gohir.A11G080100, Gohir.A11G163200, Gohir.A11G163300, Gohir.A11G253800, Gohir.A11G328500, Gohir.A12G046600, Gohir.A12G061000, Gohir.A12G101400, Gohir.A12G178700, Gohir.A12G204600,
Gohir.A13G030400, Gohir.A13G030500, Gohir.A13G092900, Gohir.A13G098800, Gohir.A13G103800, Gohir.A13G199600, Gohir.A13G232000, Gohir.D01G082200, Gohir.D01G088300, Gohir.D01G102320, Gohir.D01G155700, Gohir.D02G127000, Gohir.D03G146300, Gohir.D03G177400, Gohir.D04G006100, Gohir.D04G123100, Gohir.D04G127100, Gohir.D04G165150, Gohir.D05G072300, Gohir.D05G105900, Gohir.D05G132900, Gohir.D05G181400, Gohir.D05G319600, Gohir.D06G054550, Gohir.D06G078000,
Gohir.D06G099500, Gohir.D06G156800, Gohir.D06G171700, Gohir.D07G016100, Gohir.D07G049500, Gohir.D07G069200, Gohir.D07G152500, Gohir.D07G176200, Gohir.D07G180900, Gohir.D07G240200, Gohir.D08G014000, Gohir.D08G087900, Gohir.D08G161700, Gohir.D08G231700, Gohir.D09G111000, Gohir.D09G245600, Gohir.D10G081900, Gohir.D10G200300, Gohir.D10G234000, Gohir.D10G243000, Gohir.D11G084800, Gohir.D11G169600, Gohir.D11G169700, Gohir.D11G261000, Gohir.D11G263700,
Gohir.D11G347400, Gohir.D12G045600, Gohir.D12G061100, Gohir.D12G104400, Gohir.D12G181300, Gohir.D12G207000, Gohir.D13G028400, Gohir.D13G028500, Gohir.D13G094700, Gohir.D13G099600, Gohir.D13G107000, Gohir.D13G205100, Gohir.D13G237600

Photorespiration (74):
Gohir.D04G163700, Gohir.D05G073700, Gohir.D05G045200, Gohir.D02G061700, Gohir.A06G087701, Gohir.D03G177466, Gohir.A09G077200, Gohir.D02G214200, Gohir.A10G127300, Gohir.A05G043600, Gohir.D06G087600, Gohir.D06G218400, Gohir.A06G149200, Gohir.A11G029900, Gohir.A05G127000, Gohir.D07G151200, Gohir.D05G044000, Gohir.D05G131000, Gohir.A03G012900, Gohir.D06G088800, Gohir.D05G127900, Gohir.D02G159500, Gohir.A02G075100, Gohir.A02G122900, Gohir.A03G000018,
Gohir.D03G072100, Gohir.D12G226050, Gohir.A05G042300, Gohir.D01G160100, Gohir.A03G193200, Gohir.D09G081900, Gohir.A02G108400, Gohir.D02G082200, Gohir.A07G145000, Gohir.D05G150100, Gohir.A11G208400, Gohir.D05G233500, Gohir.A01G040900, Gohir.D13G221100, Gohir.A06G203300, Gohir.A05G147600, Gohir.A02G145901, Gohir.D03G156500, Gohir.A12G046500, Gohir.A04G121500, Gohir.A05G070800, Gohir.D03G156600, Gohir.D01G028500, Gohir.A02G078902, Gohir.D10G138600,
Gohir.D05G174600, Gohir.A13G217500, Gohir.A09G206500, Gohir.D09G077200, Gohir.D03G170100, Gohir.A05G131500, Gohir.A03G136200, Gohir.D12G045500, Gohir.A01G041100, Gohir.A06G089300, Gohir.D03G073500, Gohir.D01G028400, Gohir.A03G013000, Gohir.D09G200100, Gohir.D11G215000, Gohir.D11G028400, Gohir.A01G169100, Gohir.D02G086400, Gohir.A03G002200, Gohir.A05G171500, Gohir.A02G056500, Gohir.A09G082100, Gohir.A12G223401, Gohir.D06G155300

CAM/C4 (26):
Gohir.A01G055800, Gohir.A02G039400, Gohir.A02G071902, Gohir.A02G138500, Gohir.A08G234600, Gohir.A09G001400, Gohir.A09G204100, Gohir.A10G111200, Gohir.A10G112000, Gohir.A11G248000, Gohir.A12G086300, Gohir.A12G096100, Gohir.A12G172900, Gohir.A13G149100, Gohir.A13G168000, Gohir.D01G042766, Gohir.D02G045500, Gohir.D08G255000, Gohir.D09G001100, Gohir.D09G197900, Gohir.D10G155600, Gohir.D11G258400, Gohir.D12G084900, Gohir.D12G098800, Gohir.D12G175500,
Gohir.D13G153600

Carbon dioxide-bicarbonate interconversion (37):
Gohir.D04G109400 Gohir.A05G220100 Gohir.A05G105200 Gohir.D04G055200 Gohir.A09G026600 Gohir.D09G026100 Gohir.A05G314500 Gohir.A03G177100 Gohir.A01G212500 Gohir.A09G120700 Gohir.A12G273900 Gohir.D09G116800 Gohir.D05G105000 Gohir.D12G274600 Gohir.D05G105050 Gohir.D09G116900 Gohir.D01G201400 Gohir.A12G273800 Gohir.A01G212700 Gohir.D05G222700 Gohir.A05G359000 Gohir.A07G220800 Gohir.A04G070700 Gohir.D12G274500 Gohir.D04G099300
Gohir.D01G201300 Gohir.A13G231000 Gohir.1Z049375 Gohir.D05G315700 Gohir.D02G200800 Gohir.D02G162300 Gohir.A03G139400 Gohir.D04G099200 Gohir.D07G227500 Gohir.D13G236600 Gohir.A01G212600 Gohir.A05G105300

MapMan bin: Photosynthesis
Identifier: 1
Child terms with annotated genes: Photosynthesis > photophosphorylation (753); Photosynthesis > calvin cycle (113); Photosynthesis > photorespiration (74); Photosynthesis > CAM/C4 photosynthesis (26); Photosynthesis > carbon dioxide-bicarbonate interconversion (37)
